Regulon: Pavir.2NG588000 targets (part 4 of 13)
Species: Panicum virgatum
Database: PlantRegMap

Genes with the motif in their promoter, continued:
Pavir.2NG594900, Pavir.2NG595000, Pavir.2NG595200, Pavir.2NG595500, Pavir.2NG596100, Pavir.2NG597300, Pavir.2NG597400, Pavir.2NG597500, Pavir.2NG597600, Pavir.2NG597700, Pavir.2NG598000, Pavir.2NG598100, Pavir.2NG598600, Pavir.2NG599100, Pavir.2NG599200, Pavir.2NG599300, Pavir.2NG601800, Pavir.2NG602200, Pavir.2NG602400, Pavir.2NG602900, Pavir.2NG603500, Pavir.2NG604700, Pavir.2NG605000, Pavir.2NG605200, Pavir.2NG606700,
Pavir.2NG608600, Pavir.2NG608700, Pavir.2NG608800, Pavir.2NG608900, Pavir.2NG609400, Pavir.2NG609800, Pavir.2NG611200, Pavir.2NG612700, Pavir.2NG612800, Pavir.2NG613400, Pavir.2NG613700, Pavir.2NG614200, Pavir.2NG615300, Pavir.2NG616000, Pavir.2NG616100, Pavir.2NG616200, Pavir.2NG617200, Pavir.2NG618000, Pavir.2NG618800, Pavir.2NG619100, Pavir.2NG619200, Pavir.2NG619700, Pavir.2NG619900, Pavir.2NG620600, Pavir.2NG620800,
Pavir.2NG622000, Pavir.2NG622100, Pavir.2NG622200, Pavir.2NG622300, Pavir.2NG622700, Pavir.2NG623100, Pavir.2NG623300, Pavir.2NG623700, Pavir.2NG624600, Pavir.2NG624900, Pavir.2NG625000, Pavir.2NG625600, Pavir.2NG626300, Pavir.2NG626500, Pavir.2NG626800, Pavir.2NG627100, Pavir.2NG627700, Pavir.2NG627800, Pavir.2NG628300, Pavir.2NG628500, Pavir.2NG628700, Pavir.2NG629100, Pavir.2NG629600, Pavir.2NG630200, Pavir.2NG630700,
Pavir.2NG631200, Pavir.2NG631300, Pavir.2NG632200, Pavir.2NG632800, Pavir.2NG633700, Pavir.2NG634500, Pavir.2NG634600, Pavir.2NG635700, Pavir.2NG636500, Pavir.2NG636800, Pavir.2NG637300, Pavir.2NG637400, Pavir.2NG637800, Pavir.2NG638700, Pavir.2NG639400, Pavir.2NG639700, Pavir.2NG639800, Pavir.2NG639900, Pavir.2NG640600, Pavir.2NG640800, Pavir.2NG642000, Pavir.2NG642200, Pavir.2NG642600, Pavir.2NG643500, Pavir.2NG646100,
Pavir.2NG646200, Pavir.2NG646500, Pavir.2NG646700, Pavir.2NG647100, Pavir.2NG647200, Pavir.2NG647400, Pavir.2NG647800, Pavir.2NG648200, Pavir.2NG648300, Pavir.2NG649200, Pavir.2NG649300, Pavir.2NG650100, Pavir.2NG650200, Pavir.2NG650300, Pavir.2NG650600, Pavir.2NG651100, Pavir.2NG652100, Pavir.3KG001000, Pavir.3KG001200, Pavir.3KG001400, Pavir.3KG001500, Pavir.3KG001600, Pavir.3KG001700, Pavir.3KG002700, Pavir.3KG002900,
Pavir.3KG004700, Pavir.3KG005000, Pavir.3KG005700, Pavir.3KG005800, Pavir.3KG006000, Pavir.3KG006800, Pavir.3KG008200, Pavir.3KG008300, Pavir.3KG008600, Pavir.3KG008800, Pavir.3KG009300, Pavir.3KG009600, Pavir.3KG010400, Pavir.3KG011100, Pavir.3KG011600, Pavir.3KG011700, Pavir.3KG012200, Pavir.3KG012900, Pavir.3KG013000, Pavir.3KG015100, Pavir.3KG015200, Pavir.3KG015600, Pavir.3KG016400, Pavir.3KG016500, Pavir.3KG016600,
Pavir.3KG016900, Pavir.3KG017200, Pavir.3KG017300, Pavir.3KG018800, Pavir.3KG019100, Pavir.3KG019700, Pavir.3KG019800, Pavir.3KG019900, Pavir.3KG020400, Pavir.3KG021100, Pavir.3KG021300, Pavir.3KG021800, Pavir.3KG022200, Pavir.3KG022300, Pavir.3KG022700, Pavir.3KG022800, Pavir.3KG022900, Pavir.3KG023900, Pavir.3KG024900, Pavir.3KG025600, Pavir.3KG025700, Pavir.3KG026000, Pavir.3KG026100, Pavir.3KG026300, Pavir.3KG027800,
Pavir.3KG028300, Pavir.3KG029300, Pavir.3KG029900, Pavir.3KG030800, Pavir.3KG031000, Pavir.3KG031900, Pavir.3KG032100, Pavir.3KG032700, Pavir.3KG033000, Pavir.3KG033300, Pavir.3KG033400, Pavir.3KG034400, Pavir.3KG034700, Pavir.3KG034900, Pavir.3KG035100, Pavir.3KG035800, Pavir.3KG036000, Pavir.3KG036800, Pavir.3KG038400, Pavir.3KG038800, Pavir.3KG039400, Pavir.3KG039500, Pavir.3KG039900, Pavir.3KG041100, Pavir.3KG041800,
Pavir.3KG042000, Pavir.3KG042500, Pavir.3KG043200, Pavir.3KG045500, Pavir.3KG046100, Pavir.3KG046500, Pavir.3KG046600, Pavir.3KG047300, Pavir.3KG047400, Pavir.3KG047500, Pavir.3KG048600, Pavir.3KG048800, Pavir.3KG050000, Pavir.3KG050100, Pavir.3KG050200, Pavir.3KG050500, Pavir.3KG050600, Pavir.3KG051000, Pavir.3KG051100, Pavir.3KG051800, Pavir.3KG052100, Pavir.3KG052500, Pavir.3KG053200, Pavir.3KG053700, Pavir.3KG054500,
Pavir.3KG055200, Pavir.3KG055300, Pavir.3KG055600, Pavir.3KG055900, Pavir.3KG056200, Pavir.3KG056600, Pavir.3KG056700, Pavir.3KG057100, Pavir.3KG057600, Pavir.3KG058300, Pavir.3KG059400, Pavir.3KG059800, Pavir.3KG060000, Pavir.3KG060300, Pavir.3KG060900, Pavir.3KG061300, Pavir.3KG061900, Pavir.3KG062600, Pavir.3KG062700, Pavir.3KG063300, Pavir.3KG063400, Pavir.3KG063900, Pavir.3KG064900, Pavir.3KG065100, Pavir.3KG065200,
Pavir.3KG066000, Pavir.3KG066400, Pavir.3KG066700, Pavir.3KG067000, Pavir.3KG067500, Pavir.3KG067700, Pavir.3KG068200, Pavir.3KG068900, Pavir.3KG069700, Pavir.3KG069900, Pavir.3KG070200, Pavir.3KG070300, Pavir.3KG070500, Pavir.3KG071200, Pavir.3KG071300, Pavir.3KG071700, Pavir.3KG073800, Pavir.3KG073900, Pavir.3KG074100, Pavir.3KG074200, Pavir.3KG074500, Pavir.3KG074600, Pavir.3KG074900, Pavir.3KG075100, Pavir.3KG076400,
Pavir.3KG076900, Pavir.3KG077000, Pavir.3KG077100, Pavir.3KG077200, Pavir.3KG077400, Pavir.3KG077600, Pavir.3KG077700, Pavir.3KG078200, Pavir.3KG078300, Pavir.3KG078500, Pavir.3KG078600, Pavir.3KG078900, Pavir.3KG079200, Pavir.3KG079700, Pavir.3KG079800, Pavir.3KG079900, Pavir.3KG080200, Pavir.3KG081800, Pavir.3KG082600, Pavir.3KG082700, Pavir.3KG083300, Pavir.3KG083500, Pavir.3KG083600, Pavir.3KG083700, Pavir.3KG084000,
Pavir.3KG085300, Pavir.3KG086400, Pavir.3KG087300, Pavir.3KG087400, Pavir.3KG088200, Pavir.3KG088700, Pavir.3KG089200, Pavir.3KG090100, Pavir.3KG090300, Pavir.3KG091100, Pavir.3KG091500, Pavir.3KG092000, Pavir.3KG092400, Pavir.3KG092500, Pavir.3KG092600, Pavir.3KG093100, Pavir.3KG093300, Pavir.3KG093400, Pavir.3KG093700, Pavir.3KG093900, Pavir.3KG094000, Pavir.3KG094300, Pavir.3KG094700, Pavir.3KG094800, Pavir.3KG096200,
Pavir.3KG097100, Pavir.3KG097800, Pavir.3KG098700, Pavir.3KG098800, Pavir.3KG098900, Pavir.3KG099000, Pavir.3KG099200, Pavir.3KG100000, Pavir.3KG100400, Pavir.3KG100500, Pavir.3KG100600, Pavir.3KG101100, Pavir.3KG101200, Pavir.3KG101600, Pavir.3KG102000, Pavir.3KG102100, Pavir.3KG103500, Pavir.3KG103900, Pavir.3KG104000, Pavir.3KG104300, Pavir.3KG105000, Pavir.3KG105500, Pavir.3KG105600, Pavir.3KG105800, Pavir.3KG107400,
Pavir.3KG107600, Pavir.3KG107700, Pavir.3KG108100, Pavir.3KG109000, Pavir.3KG109200, Pavir.3KG109500, Pavir.3KG109600, Pavir.3KG110000, Pavir.3KG110100, Pavir.3KG110300, Pavir.3KG111000, Pavir.3KG111100, Pavir.3KG111500, Pavir.3KG111600, Pavir.3KG112200, Pavir.3KG112800, Pavir.3KG113400, Pavir.3KG113800, Pavir.3KG114100, Pavir.3KG114200, Pavir.3KG114300, Pavir.3KG115800, Pavir.3KG116500, Pavir.3KG116600, Pavir.3KG117000,
Pavir.3KG117200, Pavir.3KG117700, Pavir.3KG117900, Pavir.3KG118500, Pavir.3KG119500, Pavir.3KG119800, Pavir.3KG120100, Pavir.3KG120300, Pavir.3KG120900, Pavir.3KG121100, Pavir.3KG121600, Pavir.3KG121700, Pavir.3KG122100, Pavir.3KG122700, Pavir.3KG122800, Pavir.3KG123200, Pavir.3KG123300, Pavir.3KG124100, Pavir.3KG125000, Pavir.3KG125700, Pavir.3KG125900, Pavir.3KG126600, Pavir.3KG127400, Pavir.3KG127800, Pavir.3KG128500,
Pavir.3KG128600, Pavir.3KG129000, Pavir.3KG129600, Pavir.3KG129900, Pavir.3KG130400, Pavir.3KG131500, Pavir.3KG132000, Pavir.3KG132500, Pavir.3KG132800, Pavir.3KG133800, Pavir.3KG134000, Pavir.3KG134300, Pavir.3KG134800, Pavir.3KG134900, Pavir.3KG135200, Pavir.3KG135300, Pavir.3KG135900, Pavir.3KG136700, Pavir.3KG137000, Pavir.3KG138000, Pavir.3KG138400, Pavir.3KG139700, Pavir.3KG140600, Pavir.3KG141700, Pavir.3KG141900,
Pavir.3KG142200, Pavir.3KG142800, Pavir.3KG142900, Pavir.3KG143000, Pavir.3KG143500, Pavir.3KG143600, Pavir.3KG143800, Pavir.3KG144200, Pavir.3KG145400, Pavir.3KG146400, Pavir.3KG146500, Pavir.3KG148100, Pavir.3KG148200, Pavir.3KG148700, Pavir.3KG149700, Pavir.3KG150400, Pavir.3KG150600, Pavir.3KG151100, Pavir.3KG153600, Pavir.3KG153800, Pavir.3KG153900, Pavir.3KG154400, Pavir.3KG154500, Pavir.3KG154900, Pavir.3KG155200,
Pavir.3KG155600, Pavir.3KG155700, Pavir.3KG156800, Pavir.3KG156900, Pavir.3KG157000, Pavir.3KG157100, Pavir.3KG157500, Pavir.3KG157600, Pavir.3KG157700, Pavir.3KG157800, Pavir.3KG157900, Pavir.3KG158400, Pavir.3KG158500, Pavir.3KG158900, Pavir.3KG159700, Pavir.3KG159900, Pavir.3KG160000, Pavir.3KG160100, Pavir.3KG161400, Pavir.3KG162700, Pavir.3KG163500, Pavir.3KG164300, Pavir.3KG164800, Pavir.3KG166300, Pavir.3KG167500,
Pavir.3KG168800, Pavir.3KG169000, Pavir.3KG169400, Pavir.3KG170300, Pavir.3KG170400, Pavir.3KG170700, Pavir.3KG171500, Pavir.3KG171600, Pavir.3KG172200, Pavir.3KG172300, Pavir.3KG172500, Pavir.3KG172900, Pavir.3KG173600, Pavir.3KG175800, Pavir.3KG177100, Pavir.3KG178800, Pavir.3KG178900, Pavir.3KG179000, Pavir.3KG179200, Pavir.3KG179300, Pavir.3KG179500, Pavir.3KG180600, Pavir.3KG180800, Pavir.3KG181900, Pavir.3KG182000,
Pavir.3KG182100, Pavir.3KG182300, Pavir.3KG182600, Pavir.3KG182700, Pavir.3KG183100, Pavir.3KG183200, Pavir.3KG183600, Pavir.3KG183700, Pavir.3KG184300, Pavir.3KG184900, Pavir.3KG185100, Pavir.3KG185500, Pavir.3KG186500, Pavir.3KG187200, Pavir.3KG189000, Pavir.3KG189300, Pavir.3KG189800, Pavir.3KG190400, Pavir.3KG192300, Pavir.3KG192600, Pavir.3KG192700, Pavir.3KG192800, Pavir.3KG192900, Pavir.3KG194900, Pavir.3KG195300,
Pavir.3KG195900, Pavir.3KG197200, Pavir.3KG197800, Pavir.3KG197900, Pavir.3KG199000, Pavir.3KG199100, Pavir.3KG199300, Pavir.3KG199400, Pavir.3KG200000, Pavir.3KG200700, Pavir.3KG200900, Pavir.3KG201600, Pavir.3KG202000, Pavir.3KG202600, Pavir.3KG203400, Pavir.3KG204500, Pavir.3KG204600, Pavir.3KG207100, Pavir.3KG207900, Pavir.3KG208500, Pavir.3KG209100, Pavir.3KG209300, Pavir.3KG209600, Pavir.3KG209800, Pavir.3KG210700,
Pavir.3KG210800, Pavir.3KG211800, Pavir.3KG212400, Pavir.3KG212700, Pavir.3KG213800, Pavir.3KG213900, Pavir.3KG214200, Pavir.3KG214300, Pavir.3KG215200, Pavir.3KG216100, Pavir.3KG216200, Pavir.3KG216300, Pavir.3KG217000, Pavir.3KG217100, Pavir.3KG217500, Pavir.3KG217600, Pavir.3KG217900, Pavir.3KG219000, Pavir.3KG219300, Pavir.3KG220000, Pavir.3KG220100, Pavir.3KG222000, Pavir.3KG222300, Pavir.3KG223000, Pavir.3KG224500,
Pavir.3KG225100, Pavir.3KG225500, Pavir.3KG225600, Pavir.3KG226800, Pavir.3KG227300, Pavir.3KG227700, Pavir.3KG228800, Pavir.3KG229400, Pavir.3KG229500, Pavir.3KG229700, Pavir.3KG230200, Pavir.3KG230700, Pavir.3KG230900, Pavir.3KG232200, Pavir.3KG232700, Pavir.3KG232800, Pavir.3KG233100, Pavir.3KG233200, Pavir.3KG234100, Pavir.3KG235400, Pavir.3KG235900, Pavir.3KG238200, Pavir.3KG240300, Pavir.3KG240500, Pavir.3KG241600,
Pavir.3KG241700, Pavir.3KG242100, Pavir.3KG242300, Pavir.3KG244100, Pavir.3KG244200, Pavir.3KG244800, Pavir.3KG245400, Pavir.3KG245500, Pavir.3KG246200, Pavir.3KG247600, Pavir.3KG247800, Pavir.3KG248100, Pavir.3KG248700, Pavir.3KG249000, Pavir.3KG249400, Pavir.3KG249600, Pavir.3KG250500, Pavir.3KG253100, Pavir.3KG253200, Pavir.3KG253500, Pavir.3KG253600, Pavir.3KG253800, Pavir.3KG254900, Pavir.3KG255800, Pavir.3KG256400,
Pavir.3KG256500, Pavir.3KG256700, Pavir.3KG256800, Pavir.3KG257200, Pavir.3KG257800, Pavir.3KG258000, Pavir.3KG258100, Pavir.3KG258300, Pavir.3KG258800, Pavir.3KG258900, Pavir.3KG259700, Pavir.3KG260000, Pavir.3KG260400, Pavir.3KG262100, Pavir.3KG262400, Pavir.3KG262500, Pavir.3KG263100, Pavir.3KG263400, Pavir.3KG264400, Pavir.3KG265400, Pavir.3KG265800, Pavir.3KG269300, Pavir.3KG270100, Pavir.3KG271100, Pavir.3KG272600,
Pavir.3KG274700, Pavir.3KG274800, Pavir.3KG275500, Pavir.3KG275900, Pavir.3KG276400, Pavir.3KG276500, Pavir.3KG276600, Pavir.3KG276800, Pavir.3KG278000, Pavir.3KG278400, Pavir.3KG278700, Pavir.3KG278800, Pavir.3KG279000, Pavir.3KG279200, Pavir.3KG279400, Pavir.3KG279700, Pavir.3KG280000, Pavir.3KG280200, Pavir.3KG280800, Pavir.3KG281100, Pavir.3KG281200, Pavir.3KG281800, Pavir.3KG281900, Pavir.3KG283100, Pavir.3KG283500,
Pavir.3KG283700, Pavir.3KG284200, Pavir.3KG284700, Pavir.3KG284900, Pavir.3KG285700, Pavir.3KG287700, Pavir.3KG288600, Pavir.3KG289000, Pavir.3KG289100, Pavir.3KG289200, Pavir.3KG289300, Pavir.3KG289600, Pavir.3KG289800, Pavir.3KG289900, Pavir.3KG290000, Pavir.3KG290500, Pavir.3KG290700, Pavir.3KG290800, Pavir.3KG291400, Pavir.3KG291500, Pavir.3KG291700, Pavir.3KG292500, Pavir.3KG292600, Pavir.3KG293100, Pavir.3KG293200,
Pavir.3KG293600, Pavir.3KG294000, Pavir.3KG294300, Pavir.3KG294600, Pavir.3KG294700, Pavir.3KG294800, Pavir.3KG295900, Pavir.3KG296300, Pavir.3KG296400, Pavir.3KG296700, Pavir.3KG297100, Pavir.3KG297400, Pavir.3KG298000, Pavir.3KG298100, Pavir.3KG298200, Pavir.3KG299000, Pavir.3KG299200, Pavir.3KG299400, Pavir.3KG300900, Pavir.3KG301500, Pavir.3KG301700, Pavir.3KG301800, Pavir.3KG302300, Pavir.3KG302400, Pavir.3KG303400,
Pavir.3KG303900, Pavir.3KG304200, Pavir.3KG306500, Pavir.3KG307100, Pavir.3KG307800, Pavir.3KG307900, Pavir.3KG308300, Pavir.3KG308400, Pavir.3KG308500, Pavir.3KG308600, Pavir.3KG308700, Pavir.3KG309700, Pavir.3KG309800, Pavir.3KG310200, Pavir.3KG310500, Pavir.3KG310800, Pavir.3KG311000, Pavir.3KG311100, Pavir.3KG311300, Pavir.3KG311500, Pavir.3KG311700, Pavir.3KG311900, Pavir.3KG312200, Pavir.3KG312700, Pavir.3KG313400,
Pavir.3KG313700, Pavir.3KG315400, Pavir.3KG317400, Pavir.3KG318200, Pavir.3KG318600, Pavir.3KG319000, Pavir.3KG319300, Pavir.3KG319500, Pavir.3KG319700, Pavir.3KG319800, Pavir.3KG321100, Pavir.3KG321200, Pavir.3KG321500, Pavir.3KG322200, Pavir.3KG322600, Pavir.3KG322800, Pavir.3KG322900, Pavir.3KG324000, Pavir.3KG324100, Pavir.3KG324500, Pavir.3KG325100, Pavir.3KG325300, Pavir.3KG326000, Pavir.3KG326600, Pavir.3KG326700,
Pavir.3KG327500, Pavir.3KG327800, Pavir.3KG328900, Pavir.3KG329000, Pavir.3KG329700, Pavir.3KG330000, Pavir.3KG330200, Pavir.3KG330400, Pavir.3KG330900, Pavir.3KG331100, Pavir.3KG331300, Pavir.3KG331600, Pavir.3KG333000, Pavir.3KG333200, Pavir.3KG333400, Pavir.3KG333500, Pavir.3KG333600, Pavir.3KG333700, Pavir.3KG334700, Pavir.3KG335200, Pavir.3KG335300, Pavir.3KG335500, Pavir.3KG335700, Pavir.3KG336100, Pavir.3KG336200,
Pavir.3KG336600, Pavir.3KG337500, Pavir.3KG338100, Pavir.3KG338200, Pavir.3KG338700, Pavir.3KG338900, Pavir.3KG339900, Pavir.3KG340400, Pavir.3KG340500, Pavir.3KG340900, Pavir.3KG341600, Pavir.3KG342000, Pavir.3KG343000, Pavir.3KG343200, Pavir.3KG343300, Pavir.3KG344400, Pavir.3KG345700, Pavir.3KG346000, Pavir.3KG346100, Pavir.3KG346200, Pavir.3KG346500, Pavir.3KG347200, Pavir.3KG347700, Pavir.3KG347900, Pavir.3KG348900,
Pavir.3KG349700, Pavir.3KG350700, Pavir.3KG352400, Pavir.3KG352500, Pavir.3KG352600, Pavir.3KG352900, Pavir.3KG353900, Pavir.3KG354700, Pavir.3KG355200, Pavir.3KG355400, Pavir.3KG355500, Pavir.3KG356100, Pavir.3KG356200, Pavir.3KG356300, Pavir.3KG356600, Pavir.3KG356700, Pavir.3KG357000, Pavir.3KG357100, Pavir.3KG357600, Pavir.3KG358900, Pavir.3KG359700, Pavir.3KG359800, Pavir.3KG360200, Pavir.3KG360700, Pavir.3KG361200,
Pavir.3KG362000, Pavir.3KG363000, Pavir.3KG363300, Pavir.3KG363700, Pavir.3KG363900, Pavir.3KG364000, Pavir.3KG364300, Pavir.3KG365400, Pavir.3KG366000, Pavir.3KG366200, Pavir.3KG366300, Pavir.3KG366400, Pavir.3KG366500, Pavir.3KG366600, Pavir.3KG367300, Pavir.3KG367400, Pavir.3KG367900, Pavir.3KG368100, Pavir.3KG368600, Pavir.3KG369600, Pavir.3KG369700, Pavir.3KG369800, Pavir.3KG369900, Pavir.3KG370600, Pavir.3KG370900,
Pavir.3KG371100, Pavir.3KG371500, Pavir.3KG371600, Pavir.3KG372000, Pavir.3KG373000, Pavir.3KG373600, Pavir.3KG375100, Pavir.3KG375500, Pavir.3KG375600, Pavir.3KG375700, Pavir.3KG376000, Pavir.3KG376100, Pavir.3KG376300, Pavir.3KG376400, Pavir.3KG377100, Pavir.3KG377300, Pavir.3KG377700, Pavir.3KG379100, Pavir.3KG380000, Pavir.3KG381500, Pavir.3KG382600, Pavir.3KG382700, Pavir.3KG382800, Pavir.3KG383400, Pavir.3KG383700,
Pavir.3KG384700, Pavir.3KG385900, Pavir.3KG386400, Pavir.3KG388400, Pavir.3KG388800, Pavir.3KG389400, Pavir.3KG389800, Pavir.3KG389900, Pavir.3KG390200, Pavir.3KG391300, Pavir.3KG392100, Pavir.3KG393700, Pavir.3KG394000, Pavir.3KG394200, Pavir.3KG394600, Pavir.3KG394800, Pavir.3KG396100, Pavir.3KG396300, Pavir.3KG396900, Pavir.3KG397000, Pavir.3KG397400, Pavir.3KG397600, Pavir.3KG397900, Pavir.3KG399700, Pavir.3KG400500,
Pavir.3KG400900, Pavir.3KG401700, Pavir.3KG401800, Pavir.3KG402400, Pavir.3KG402500, Pavir.3KG403100, Pavir.3KG403300, Pavir.3KG403400, Pavir.3KG403800, Pavir.3KG404000, Pavir.3KG404300, Pavir.3KG404600, Pavir.3KG404700, Pavir.3KG405200, Pavir.3KG405900, Pavir.3KG406800, Pavir.3KG407000, Pavir.3KG408100, Pavir.3KG408300, Pavir.3KG409200, Pavir.3KG410200, Pavir.3KG411100, Pavir.3KG411300, Pavir.3KG412400, Pavir.3KG412500,
Pavir.3KG412900, Pavir.3KG413500, Pavir.3KG414100, Pavir.3KG416000, Pavir.3KG417300, Pavir.3KG417900, Pavir.3KG418700, Pavir.3KG419000, Pavir.3KG419300, Pavir.3KG419700, Pavir.3KG421600, Pavir.3KG422100, Pavir.3KG422900, Pavir.3KG423200, Pavir.3KG423500, Pavir.3KG423600, Pavir.3KG424300, Pavir.3KG424400, Pavir.3KG424500, Pavir.3KG424600, Pavir.3KG424900, Pavir.3KG425000, Pavir.3KG426600, Pavir.3KG428000, Pavir.3KG428400,
Pavir.3KG429000, Pavir.3KG430300, Pavir.3KG430400, Pavir.3KG430800, Pavir.3KG430900, Pavir.3KG431100, Pavir.3KG433700, Pavir.3KG433900, Pavir.3KG434400, Pavir.3KG434600, Pavir.3KG436200, Pavir.3KG436400, Pavir.3KG436800, Pavir.3KG436900, Pavir.3KG437400, Pavir.3KG437800, Pavir.3KG438600, Pavir.3KG438700, Pavir.3KG438900, Pavir.3KG440100, Pavir.3KG440400, Pavir.3KG441100, Pavir.3KG442100, Pavir.3KG442900, Pavir.3KG443300,
Pavir.3KG443400, Pavir.3KG443700, Pavir.3KG443800, Pavir.3KG444000, Pavir.3KG445000, Pavir.3KG445800, Pavir.3KG446400, Pavir.3KG446800, Pavir.3KG447600, Pavir.3KG447700, Pavir.3KG447900, Pavir.3KG448300, Pavir.3KG448400, Pavir.3KG448500, Pavir.3KG448700, Pavir.3KG449000, Pavir.3KG449100, Pavir.3KG449400, Pavir.3KG450100, Pavir.3KG450700, Pavir.3KG450800, Pavir.3KG450900, Pavir.3KG451100, Pavir.3KG451700, Pavir.3KG452100,
Pavir.3KG452300, Pavir.3KG452400, Pavir.3KG452500, Pavir.3KG453000, Pavir.3KG453100, Pavir.3KG453500, Pavir.3KG453800, Pavir.3KG453900, Pavir.3KG454100, Pavir.3KG454200, Pavir.3KG454400, Pavir.3KG454600, Pavir.3KG454700, Pavir.3KG454800, Pavir.3KG454900, Pavir.3KG456000, Pavir.3KG456400, Pavir.3KG457300, Pavir.3KG457800, Pavir.3KG457900, Pavir.3KG458100, Pavir.3KG458200, Pavir.3KG458500, Pavir.3KG458600, Pavir.3KG458800,
Pavir.3KG459400, Pavir.3KG459500, Pavir.3KG460000, Pavir.3KG460500, Pavir.3KG460600, Pavir.3KG461000, Pavir.3KG461300, Pavir.3KG461600, Pavir.3KG461800, Pavir.3KG462400, Pavir.3KG462800, Pavir.3KG463500, Pavir.3KG463900, Pavir.3KG464800, Pavir.3KG464900, Pavir.3KG466000, Pavir.3KG466500, Pavir.3KG466800, Pavir.3KG467100, Pavir.3KG467300, Pavir.3KG467400, Pavir.3KG468000, Pavir.3KG468900, Pavir.3KG469000, Pavir.3KG471100,
Pavir.3KG471600, Pavir.3KG471800, Pavir.3KG472100, Pavir.3KG472400, Pavir.3KG472700, Pavir.3KG473400, Pavir.3KG473900, Pavir.3KG475700, Pavir.3KG476500, Pavir.3KG476600, Pavir.3KG477100, Pavir.3KG477200, Pavir.3KG477500, Pavir.3KG477800, Pavir.3KG478300, Pavir.3KG478400, Pavir.3KG479300, Pavir.3KG479500, Pavir.3KG479600, Pavir.3KG479800, Pavir.3KG479900, Pavir.3KG480300, Pavir.3KG480400, Pavir.3KG480800, Pavir.3KG481000,
Pavir.3KG481500, Pavir.3KG481900, Pavir.3KG483000, Pavir.3KG483100, Pavir.3KG483200, Pavir.3KG483700, Pavir.3KG484300, Pavir.3KG485300, Pavir.3KG485500, Pavir.3KG486200, Pavir.3KG486500, Pavir.3KG486600, Pavir.3KG487000, Pavir.3KG487300, Pavir.3KG487700, Pavir.3KG488000, Pavir.3KG488100, Pavir.3KG489900, Pavir.3KG490200, Pavir.3KG490500, Pavir.3KG490700, Pavir.3KG491100, Pavir.3KG491700, Pavir.3KG491800, Pavir.3KG492400,
Pavir.3KG492500, Pavir.3KG493200, Pavir.3KG493500, Pavir.3KG493600, Pavir.3KG493700, Pavir.3KG494200, Pavir.3KG494300, Pavir.3KG494700, Pavir.3KG495200, Pavir.3KG495400, Pavir.3KG496100, Pavir.3KG496500, Pavir.3KG497100, Pavir.3KG497200, Pavir.3KG497500, Pavir.3KG498200, Pavir.3KG498800, Pavir.3KG499000, Pavir.3KG499500, Pavir.3KG499800, Pavir.3KG500600, Pavir.3KG503200, Pavir.3KG503400, Pavir.3KG504400, Pavir.3KG504700,
Pavir.3KG505900, Pavir.3KG506400, Pavir.3KG506900, Pavir.3KG507000, Pavir.3KG507100, Pavir.3KG507400, Pavir.3KG507800, Pavir.3KG508600, Pavir.3KG508800, Pavir.3KG510200, Pavir.3KG510500, Pavir.3KG512200, Pavir.3KG512500, Pavir.3KG512700, Pavir.3KG512800, Pavir.3KG513200, Pavir.3KG513400, Pavir.3KG513700, Pavir.3KG513800, Pavir.3KG514200, Pavir.3KG514600, Pavir.3KG514800, Pavir.3KG515000, Pavir.3KG515200, Pavir.3KG516100,
Pavir.3KG516900, Pavir.3KG517600, Pavir.3KG518100, Pavir.3KG518400, Pavir.3KG520100, Pavir.3KG520400, Pavir.3KG520700, Pavir.3KG520900, Pavir.3KG522100, Pavir.3KG522200, Pavir.3KG524000, Pavir.3KG524100, Pavir.3KG524500, Pavir.3KG524800, Pavir.3KG525200, Pavir.3KG525300, Pavir.3KG525900, Pavir.3KG526000, Pavir.3KG526600, Pavir.3KG527100, Pavir.3KG527200, Pavir.3KG527600, Pavir.3KG528300, Pavir.3KG528400, Pavir.3KG528700,
Pavir.3KG529000, Pavir.3KG529300, Pavir.3KG529600, Pavir.3KG529800, Pavir.3KG529900, Pavir.3KG530100, Pavir.3KG530200, Pavir.3KG530300, Pavir.3KG530900, Pavir.3KG531000, Pavir.3KG531100, Pavir.3KG531500, Pavir.3KG531800, Pavir.3KG532400, Pavir.3KG532900, Pavir.3KG533100, Pavir.3KG533500, Pavir.3KG533900, Pavir.3KG534300, Pavir.3KG534500, Pavir.3KG534900, Pavir.3KG535000, Pavir.3KG535500, Pavir.3KG536600, Pavir.3KG536900,
Pavir.3KG537000, Pavir.3KG537400, Pavir.3KG537500, Pavir.3KG537700, Pavir.3KG537800, Pavir.3KG538000, Pavir.3KG538200, Pavir.3KG538400, Pavir.3KG538500, Pavir.3KG538700, Pavir.3KG539900, Pavir.3KG540700, Pavir.3KG540800, Pavir.3KG541400, Pavir.3KG541700, Pavir.3KG541900, Pavir.3KG542200, Pavir.3KG542300, Pavir.3KG542500, Pavir.3KG542800, Pavir.3KG543000, Pavir.3KG543400, Pavir.3KG543500, Pavir.3KG543600, Pavir.3KG543800,
Pavir.3KG543900, Pavir.3KG544000, Pavir.3KG544100, Pavir.3KG544500, Pavir.3KG545000, Pavir.3KG545100, Pavir.3KG546600, Pavir.3KG546700, Pavir.3KG546800, Pavir.3KG547400, Pavir.3KG547600, Pavir.3KG548100, Pavir.3KG548600, Pavir.3KG548900, Pavir.3KG549100, Pavir.3KG549600, Pavir.3KG550300, Pavir.3KG550600, Pavir.3KG550800, Pavir.3KG551600, Pavir.3KG551900, Pavir.3KG552000, Pavir.3KG552100, Pavir.3KG552500, Pavir.3KG554200,
Pavir.3KG554500, Pavir.3KG554800, Pavir.3KG554900, Pavir.3KG555700, Pavir.3KG556600, Pavir.3KG556700, Pavir.3KG557100, Pavir.3KG557400, Pavir.3KG558700, Pavir.3KG558900, Pavir.3KG559400, Pavir.3KG559500, Pavir.3KG559600, Pavir.3KG559700, Pavir.3KG560400, Pavir.3KG560600, Pavir.3KG560800, Pavir.3KG561000, Pavir.3KG562200, Pavir.3KG562400, Pavir.3KG562500, Pavir.3KG562700, Pavir.3KG563100, Pavir.3KG563300, Pavir.3KG563800,
Pavir.3KG564000, Pavir.3KG564200, Pavir.3KG565000, Pavir.3KG566000, Pavir.3KG566400, Pavir.3KG566500, Pavir.3KG567700, Pavir.3KG567800, Pavir.3KG567900, Pavir.3KG568000, Pavir.3KG571600, Pavir.3KG571700, Pavir.3KG572700, Pavir.3KG572900, Pavir.3KG573200, Pavir.3KG573700, Pavir.3KG573800, Pavir.3KG573900, Pavir.3KG574200, Pavir.3KG574300, Pavir.3KG574400, Pavir.3KG575200, Pavir.3KG576200, Pavir.3KG576500, Pavir.3KG577000,
Pavir.3NG002000, Pavir.3NG002600, Pavir.3NG003100, Pavir.3NG003500, Pavir.3NG004200, Pavir.3NG004800, Pavir.3NG005200, Pavir.3NG005300, Pavir.3NG005800, Pavir.3NG006500, Pavir.3NG007200, Pavir.3NG007700, Pavir.3NG009100, Pavir.3NG009500, Pavir.3NG009600, Pavir.3NG009800, Pavir.3NG011000, Pavir.3NG011900, Pavir.3NG013400, Pavir.3NG013500, Pavir.3NG013700, Pavir.3NG014500, Pavir.3NG015400, Pavir.3NG016000, Pavir.3NG016700,
Pavir.3NG017100, Pavir.3NG017500, Pavir.3NG018300, Pavir.3NG019000, Pavir.3NG019300, Pavir.3NG020300, Pavir.3NG020500, Pavir.3NG021000, Pavir.3NG021100, Pavir.3NG021700, Pavir.3NG021900, Pavir.3NG022100, Pavir.3NG022400, Pavir.3NG022700, Pavir.3NG022900, Pavir.3NG023200, Pavir.3NG023300, Pavir.3NG023900, Pavir.3NG025000, Pavir.3NG025900, Pavir.3NG026800, Pavir.3NG027100, Pavir.3NG027400, Pavir.3NG027600, Pavir.3NG028200,
Pavir.3NG029000, Pavir.3NG029100, Pavir.3NG030000, Pavir.3NG031000, Pavir.3NG031400, Pavir.3NG031500, Pavir.3NG031700, Pavir.3NG032200, Pavir.3NG034600, Pavir.3NG034800, Pavir.3NG035100, Pavir.3NG035200, Pavir.3NG035300, Pavir.3NG036000, Pavir.3NG036200, Pavir.3NG036400, Pavir.3NG036600, Pavir.3NG036800, Pavir.3NG037000, Pavir.3NG037100, Pavir.3NG037700, Pavir.3NG038100, Pavir.3NG039100, Pavir.3NG039200, Pavir.3NG039300,
Pavir.3NG039900, Pavir.3NG040400, Pavir.3NG040500, Pavir.3NG041000, Pavir.3NG041100, Pavir.3NG041800, Pavir.3NG042500, Pavir.3NG043000, Pavir.3NG043200, Pavir.3NG044100, Pavir.3NG044300, Pavir.3NG045100, Pavir.3NG045200, Pavir.3NG045500, Pavir.3NG045800, Pavir.3NG046100, Pavir.3NG046200, Pavir.3NG047100, Pavir.3NG047200, Pavir.3NG047900, Pavir.3NG048100, Pavir.3NG048200, Pavir.3NG048300, Pavir.3NG049900, Pavir.3NG050200,
Pavir.3NG050400, Pavir.3NG050900, Pavir.3NG051000, Pavir.3NG051100, Pavir.3NG051500, Pavir.3NG051700, Pavir.3NG051900, Pavir.3NG052000, Pavir.3NG052400, Pavir.3NG052600, Pavir.3NG052700, Pavir.3NG052800, Pavir.3NG053400, Pavir.3NG054000, Pavir.3NG054300, Pavir.3NG054400, Pavir.3NG054500, Pavir.3NG054800, Pavir.3NG055000, Pavir.3NG055600, Pavir.3NG055700, Pavir.3NG056000, Pavir.3NG059000, Pavir.3NG059100, Pavir.3NG059200,
Pavir.3NG059300, Pavir.3NG059400, Pavir.3NG059600, Pavir.3NG059800, Pavir.3NG060000, Pavir.3NG060300, Pavir.3NG061400, Pavir.3NG063500, Pavir.3NG064200, Pavir.3NG065000, Pavir.3NG065200, Pavir.3NG067200, Pavir.3NG068400, Pavir.3NG069300, Pavir.3NG070100, Pavir.3NG070600, Pavir.3NG070800, Pavir.3NG070900, Pavir.3NG071000, Pavir.3NG071400, Pavir.3NG071500, Pavir.3NG072100, Pavir.3NG072700, Pavir.3NG073300, Pavir.3NG073400
